One subsystem of EMBL GEMs Arachidicoccus rhizosphaerae Vu 144, a genome-scale metabolic model of Arachidicoccus rhizosphaerae Vu 144: 11 reactions and 14 genes.
The model file names no subsystems; reactions are grouped by the subsystem or pathway that their identifiers have in BiGG, VMH, KEGG or MetaCyc, so a group may be only a fragment of its pathway.

1. 2-dehydro-3-deoxy-phosphogluconate aldolase, EC 4.1.2.55
   2-Dehydro-3-deoxy-D-gluconate 6-phosphate => Glyceraldehyde 3-phosphate + Pyruvate  (cytosol)
   Genes: WP_091399589.1

2. Transaldolase, EC 2.2.1.2
   Glyceraldehyde 3-phosphate + Sedoheptulose 7-phosphate <=> D-Erythrose 4-phosphate + D-Fructose 6-phosphate  (cytosol)
   Genes: WP_091394464.1

3. Sedoheptulose 1,7-bisphosphate D-glyceraldehyde-3-phosphate-lyase, EC 4.1.2.13
   Sedoheptulose 1,7-bisphosphate <=> Dihydroxyacetone phosphate + D-Erythrose 4-phosphate  (cytosol)
   Genes: WP_091401463.1

4. Transketolase, EC 2.2.1.1
   D-Erythrose 4-phosphate + D-Xylulose 5-phosphate <=> D-Fructose 6-phosphate + Glyceraldehyde 3-phosphate  (cytosol)
   Genes: WP_091397237.1 or (WP_091392627.1 and WP_091396767.1)

5. Transketolase, EC 2.2.1.1
   Alpha-D-Ribose 5-phosphate + D-Xylulose 5-phosphate <=> Glyceraldehyde 3-phosphate + Sedoheptulose 7-phosphate  (cytosol)
   Genes: WP_091397237.1 or (WP_091392627.1 and WP_091396767.1)

6. Phosphofructokinase (s7p), EC 2.7.1.11
   ATP + Sedoheptulose 7-phosphate => ADP + H+ + Sedoheptulose 1,7-bisphosphate  (cytosol)
   Genes: WP_091396843.1

7. Glucose 6-phosphate dehydrogenase, EC 1.1.1.49
   D-Glucose 6-phosphate + NADP+ <=> 6-phospho-D-glucono-1,5-lactone + H+ + NADPH  (cytosol)
   Genes: WP_091397501.1

8. 6-phosphogluconolactonase, EC 3.1.1.31
   6-phospho-D-glucono-1,5-lactone + H2O => 6-Phospho-D-gluconate + H+  (cytosol)
   Genes: WP_091397743.1 or WP_091398548.1

9. Phosphogluconate dehydrogenase, EC 1.1.1.44
   6-Phospho-D-gluconate + NADP+ => CO2 + NADPH + D-Ribulose 5-phosphate  (cytosol)
   Genes: WP_091392488.1 or WP_091397498.1

10. Ribulose 5-phosphate 3-epimerase, EC 5.1.3.1
   D-Ribulose 5-phosphate <=> D-Xylulose 5-phosphate  (cytosol)
   Genes: WP_091394372.1

11. Ribose-5-phosphate isomerase, EC 5.3.1.6
   Alpha-D-Ribose 5-phosphate <=> D-Ribulose 5-phosphate  (cytosol)
   Genes: WP_091392392.1

Genes: WP_091399589.1, WP_091401463.1, WP_091397501.1, WP_091392488.1, WP_091397498.1, WP_091396843.1, WP_091397743.1, WP_091398548.1, WP_091394372.1, WP_091392392.1, WP_091394464.1, WP_091397237.1, WP_091392627.1, WP_091396767.1

Subsystem: Pentose phosphate pathway